Gut microbiome atlas model msp_1433: Reactions with no subsystem (part 2 of 2)
Organism: unclassified Ruminococcaceae (metagenomic species pangenome msp_1433)
249 reactions.

- H2O + S-Ribosylhomocysteine → D-Ribose + Homocysteine in the cytosol. S-(5-deoxy-D-ribos-5-yl)-L-homocysteine homocysteine-lyase (EC 4.4.1.21), no gene assigned.
- H2O + Nebularine ⇌ D-Ribose + Purine in the cytosol. N-D-ribosylpurine ribohydrolase (EC 3.2.2.1), no gene assigned.
- Phosphate + H+ + Nebularine ⇌ Purine + Ribose 1-phosphate in the cytosol. Purine nucleoside:orthophosphate ribosyltransferase (EC 2.4.2.1), no gene assigned.
- Phosphate + N-D-Ribosylpyrimidine ⇌ Pyrimidine + Ribose 1-phosphate in the cytosol. Pyrimidine-nucleoside:orthophosphate alpha-D-ribosyltransferase (EC 2.4.2.2), no gene assigned.
- H2O + N-Acetyl-O-acetylneuraminate → Acetate + H+ + Neu5Ac in the cytosol. N-Acyl-O-acetylneuraminate O-acetylesterase (EC 3.1.1.53), no gene assigned.
- ATP + Streptomycin → PPi + 3''-Adenylylstreptomycin in the cytosol. ATP:streptomycin 3''-adenylyltransferase (EC 2.7.7.47), no gene assigned.
- NADPH + H+ + 5-Dehydroshikimate → NADP + Shikimate in the cytosol. Shikimate:NADP+ 5-oxidoreductase (EC 1.1.1.25), no gene assigned.
- H2O + 3-Lysolecithin → Carboxylic acid + H+ + Glycerophosphocholine in the cytosol. 2-Acyl-sn-glycero-3-phosphocholine acylhydrolase (EC 3.1.1.5), no gene assigned.
- H2O + N-Acetylmuramoyl-Ala ⇌ L-Alanine + N-Acetyl-D-muramoate in the cytosol. N-Acetylmuramoyl-Ala amidohydrolase (EC 3.5.1.28), no gene assigned.
- H2O + N-Acetylmuramoyl-Ala ⇌ L-Alanine + N-Acetylmuramate in the cytosol. N-Acetylmuramoyl-Ala amidohydrolase (EC 3.5.1.28), no gene assigned.
- H2O + 1-Alkenylglycerophosphocholine → H+ + Glycerophosphocholine + Alkenate in the cytosol. 1-(1-Alkenyl)-sn-glycero-3-phosphocholine acylhydrolase (EC 3.1.1.5), no gene assigned.
- NADPH + H+ + GDP-4-oxo-L-rhamnose → NADP + GDP-L-rhamnose in the cytosol. dTDP-6-deoxy-L-mannose:NADP+ 4-oxidoreductase (EC 1.1.1.133), no gene assigned.
- NAD + 5beta-Cholestane-3alpha,7alpha,26-triol ⇌ NADH + H+ + 3alpha,7alpha-Dihydroxy-5beta-cholestan-26-al in the cytosol. rxn03282 (EC 1.1.1.1), no gene assigned.
- ATP + NH3 + Undecaprenyl-diphospho-N-acetylmuramoyl-(N-acetylglucosamine)-L-alanyl-D-glutamyl-L-lysyl-D-alanyl-D-alanine → ADP + Phosphate + H+ + Undecaprenyl-diphospho-N-acetylmuramoyl-(N-acetylglucosamine)-L-alanyl-D-glutaminyl-L-lysyl-D-alanyl-D-alanine in the cytosol. Undecaprenyl-diphospho-N-acetylmuramoyl-(N-acetylglucosamine)- (EC 6.3.1.2), no gene assigned.
- Undecaprenyl-diphospho-N-acetylmuramoyl-(N-acetylglucosamine)-L-alanyl-D-glutaminyl-L-lysyl-D-alanyl-D-alanine + 5 Glycyl-tRNA(Gly) → 5 H+ + Undecaprenyl-diphospho-N-acetylmuramoyl-(N-acetylglucosamine)-L- alanyl-D-glutaminyl-L-lysyl-(glycyl)5-D-alanyl-D-alanine + 5 tRNA(Gly) in the cytosol. L-Alanyl-tRNA:UDP-N-acetylmuramoyl-L-alanyl-D-glutamyl-L-lysyl-D- (EC 2.3.2.10), no gene assigned.
- 4 H+ + Undecaprenyl-diphospho-N-acetylmuramoyl-(N-acetylglucosamine)-L- alanyl-D-isoglutaminyl-L-lysyl-(glycyl)5-D-alanyl-D-alanine + 5 tRNA(Gly) → Undecaprenyl-diphospho-N-acetylmuramoyl-(N-acetylglucosamine)-L-alanyl-D-isoglutaminyl-L-lysyl-D-alanyl-D-alanine + 5 Glycyl-tRNA(Gly) in the cytosol. L-Alanyl-tRNA:UDP-N-acetylmuramoyl-L-alanyl-D-glutamyl-L-lysyl-D- (EC 2.3.2.10), no gene assigned.
- Undecaprenyl-diphospho-N-acetylmuramoyl-(N-acetylglucosamine)-L-alanyl-D-glutaminyl-meso-2,6-diaminopimeloyl-D-alanyl-D-alanine + 5 Glycyl-tRNA(Gly) → 5 H+ + Undecaprenyl-diphospho-N-acetylmuramoyl-(N-acetylglucosamine)-L- alanyl-D-glutaminyl-meso-2,6-diaminopimeloyl-(glycyl)5-D-alanyl-D- alanine + 5 tRNA(Gly) in the cytosol. L-Alanyl-tRNA:UDP-N-acetylmuramoyl-L-alanyl-D-glutamyl-L-lysyl-D- (EC 2.3.2.10), no gene assigned.
- ATP + NH3 + Undecaprenyl-diphospho-N-acetylmuramoyl--N-acetylglucosamine-L-ala-D-glu-meso-2-6-diaminopimeloyl-D-ala-D-ala → ADP + Phosphate + H+ + Undecaprenyl-diphospho-N-acetylmuramoyl-(N-acetylglucosamine)-L-alanyl-D-glutaminyl-meso-2,6-diaminopimeloyl-D-alanyl-D-alanine in the cytosol. Undecaprenyl-diphospho-N-acetylmuramoyl-(N-acetylglucosamine)- (EC 6.3.1.2), no gene assigned.
- trans-3-Chloro-2-propene-1-ol → 2 H+ + 3-Chloroallyl aldehyde in the cytosol. rxn03548 (EC 1.1.1.1), no gene assigned.
- cis-3-Chloro-2-propene-1-ol → 2 H+ + 3-Chloroallyl aldehyde in the cytosol. rxn03549 (EC 1.1.1.1), no gene assigned.
- Isopentenyldiphosphate + all-trans-Hexaprenyl diphosphate → PPi + all-trans-Heptaprenyl diphosphate in the cytosol. trans-hexaprenyltranstransferase (EC 2.5.1.30), no gene assigned.
- Isopentenyldiphosphate + all-trans-Heptaprenyl diphosphate → PPi + Farnesylfarnesylgeraniol in the cytosol. rxn12008 (EC 2.5.1.-), no gene assigned.
- Isopentenyldiphosphate + Farnesylfarnesylgeraniol → PPi + Solanesyl diphosphate in the cytosol. (E)-octaprenyl-diphosphate:isopentenyl-diphosphate (EC 2.5.1.11), no gene assigned.
- Isopentenyldiphosphate + Solanesyl diphosphate → PPi + all trans Decaprenyl diphosphate in the cytosol. (E)-nonaprenyl-diphosphate:isopentenyl-diphosphatenonaprenyltranstransferase (EC 2.5.1.-), no gene assigned.
- Isopentenyldiphosphate + all trans Decaprenyl diphosphate → PPi + Bactoprenyl diphosphate in the cytosol. di-trans,poly-cis-decaprenyl-diphosphate:isopentenyl-diphosphate (EC 2.5.1.31), no gene assigned.
- Undecaprenyl-diphospho-N-acetylmuramoyl--N-acetylglucosamine-L-ala-D-glu-meso-2-6-diaminopimeloyl-D-ala-D-ala + two linked disacharide pentapeptide murein units (uncrosslinked, middle of chain) ⇌ Bactoprenyl diphosphate + three linked disacharide pentapeptide murein units (uncrosslinked, middle of chain) in the cytosol. murein polymerizing transglycosylase 2 (three linked units), no gene assigned.
- three linked disacharide pentapeptide murein units (uncrosslinked, middle of chain) ⇌ 2 D-Alanine + three disacharide linked murein units (pentapeptide crosslinked tetrapeptide (A2pm->D-ala) tetrapeptide corsslinked tetrapeptide (A2pm->D-ala)) (middle of chain) in the cytosol. murein crosslinking transpeptidase 1A:(A2pm->D-ala) (periplasm), no gene assigned.
- H2O + two disacharide linked murein units, pentapeptide crosslinked tetrapeptide (A2pm->D-ala) (middle of chain) ⇌ D-Alanine + two disacharide linked murein units, tetrapeptide corsslinked tetrapeptide (A2pm->D-ala) (middle of chain) in the cytosol. murein D,D-carboxypeptidase (murein5px4p) (periplasm) (EC 3.4.16.4), no gene assigned.
- H2O + three disacharide linked murein units (pentapeptide crosslinked tetrapeptide (A2pm->D-ala) tetrapeptide corsslinked tetrapeptide (A2pm->D-ala)) (middle of chain) ⇌ D-Alanine + three disacharide linked murein units (tetrapeptide crosslinked tetrapeptide (A2pm->D-ala) & tetrapeptide corsslinked tetrapeptide (A2pm->D-ala)) (middle of chain) in the cytosol. murein D,D-carboxypeptidase (murein5px4px4p) (periplasm) (EC 3.4.16.4), no gene assigned.
- H2O + two linked disacharide pentapeptide murein units (uncrosslinked, middle of chain) ⇌ D-Alanine + two linked disacharide pentapeptide and tetrapeptide murein units (uncrosslinked, middle of chain) in the cytosol. murein D,D-carboxypeptidase (murein5p5p) (periplasm) (EC 3.4.16.4), no gene assigned.
- H2O + two linked disacharide pentapeptide and tetrapeptide murein units (uncrosslinked, middle of chain) ⇌ D-Alanine + two linked disacharide tetrapeptide murein units (uncrosslinked, middle of chain) in the cytosol. murein D,D-carboxypeptidase (murein5p4p) (periplasm) (EC 3.4.16.4), no gene assigned.
- H2O + two linked disacharide pentapeptide and tripeptide murein units (uncrosslinked, middle of chain) ⇌ D-Alanine + two linked disacharide tetrapeptide and tripeptide murein units (uncrosslinked, middle of chain) in the cytosol. murein D,D-carboxypeptidase (murein5p3p) (periplasm) (EC 3.4.16.4), no gene assigned.
- H2O + two linked disacharide tetrapeptide and tripeptide murein units (uncrosslinked, middle of chain) ⇌ D-Alanine + two linked disacharide tripeptide murein units (uncrosslinked, middle of chain) in the cytosol. murein L,D-carboxypeptidase (murein4p3p) (periplasm) (EC 3.4.17.13), no gene assigned.
- H2O + two disacharide linked murein units, pentapeptide crosslinked tetrapeptide (A2pm->D-ala) (middle of chain) ⇌ two linked disacharide pentapeptide and tetrapeptide murein units (uncrosslinked, middle of chain) in the cytosol. murein D,D-endopeptidase (murein5px4p) (periplasm), no gene assigned.
- Undecaprenylphosphate + UDP-N-acetylmuramoyl-L-alanyl-D-glutamyl-L-lysyl-D-alanyl-D-alanine ⇌ UMP + N-acetylmuramoyl-L-alanyl-D-glutamyl-L-lysyl-D-alanyl-D-alanine-diphosphoundecaprenol in the cytosol. UDPMurAc(oyl-L-Ala-D-gamma-Glu-L-Lys-D-Ala-D-Ala):undecaprenyl- (EC 2.7.8.13), no gene assigned.
- S-Adenosyl-L-methionine + Cobalt-precorrin 2 ⇌ S-Adenosyl-homocysteine + H+ + Cobalt-precorrin 3 in the cytosol. S-adenosyl-L-methionine:cobalt-factor-II C20-methyltransferase (EC 2.1.1.151), no gene assigned.
- 2 S-Adenosyl-L-methionine + UroporphyrinogenIII ⇌ 2 S-Adenosyl-homocysteine + 4 H+ + Sirohydrochlorin in the cytosol. uroporphyrinogen methyltransferase (EC 2.1.1.107), no gene assigned.
- Fe2+ + Sirohydrochlorin ⇌ 2 H+ + Siroheme in the cytosol. sirohydrochlorin ferrochelatase, no gene assigned.
- TPP + D-Xylulose5-phosphate ⇌ Glyceraldehyde3-phosphate + 2-(1,2-Dihydroxyethyl)-TPP in the cytosol. D-xylulose-5-phosphate:thiamin diphosphate (EC 2.2.1.1, 2.2.1.3), no gene assigned.
- TPP + Sedoheptulose7-phosphate ⇌ ribose-5-phosphate + 2-(1,2-Dihydroxyethyl)-TPP in the cytosol. D-Sedoheptulose-7-phosphate:thiamin diphosphate (EC 2.2.1.1), no gene assigned.
- H2O2 + 2 Cl- + 2 RH ⇌ 2 H2O + 2 RCl in the cytosol. Chloride:hydrogen-peroxide oxidoreductase (EC 1.11.1.10), no gene assigned.
- H2O2 + Cl- + RH ⇌ 2 H2O + RCl in the cytosol. chloride:hydrogen-peroxide oxidoreductase (EC 1.11.1.10), no gene assigned.
- NADH + NH3 + 2-Oxo acid → H2O + NAD + alpha-Amino acid in the cytosol. rxn05778 (EC 1.4.1.1, 1.4.1.2, 1.4.1.3, 1.4.1.4, 1.4.1.5, 1.4.1.7, 1.4.1.8, 1.4.1.9, 1.4.1.10, 1.4.1.12, 1.4.1.15, 1.4.1.19, 1.4.1.20), no gene assigned.
- NADPH + NH3 + 2-Oxo acid → H2O + NADP + alpha-Amino acid in the cytosol. rxn05779 (EC 1.4.1.1, 1.4.1.2, 1.4.1.3, 1.4.1.4, 1.4.1.5, 1.4.1.7, 1.4.1.8, 1.4.1.9, 1.4.1.10, 1.4.1.12, 1.4.1.15, 1.4.1.19, 1.4.1.20), no gene assigned.
- H2O + Acyl phosphate → Phosphate + Carboxylic acid + 2 H+ in the cytosol. Acyl phosphate phosphohydrolase (EC 3.6.1.7), no gene assigned.
- NADH + H+ + Ketone → NAD + Secondary alcohol in the cytosol. Secondary_alcohol:NAD+ oxidoreductase (EC 1.1.1.1), no gene assigned.
- H2O + Phosphate monoester → Phosphate + Alcohol + H+ in the cytosol. Orthophosphoric-monoester phosphohydrolase (alkaline optimum) (EC 3.1.3.1, 3.1.3.2), no gene assigned.
- 2 NADH + H+ + L-Histidine → H2O + 2 NAD + L-Histidinal in the cytosol. L-Histidinal:NAD+ oxidoreductase (EC 1.1.1.23), no gene assigned.
- 2 H2O + Lecithin → 2 Carboxylic acid + 2 H+ + Glycerophosphocholine in the cytosol. 2-Lysophosphatidylcholine acylhydrolase (EC 3.1.1.5), no gene assigned.
- NADH + H+ + Q → NAD + QH2 in the cytosol. NADH:ubiquinone oxidoreductase (EC 1.6.5.3), no gene assigned.
- S-Adenosyl-L-methionine + DNA adenine → S-Adenosyl-homocysteine + H+ + DNA 6-methylaminopurine in the cytosol. rxn06285 (EC 2.1.1.72), no gene assigned.
- H2O + alpha-L-Fucoside → Alcohol + L-Fucose in the cytosol. alpha-L-fucoside fucohydrolase (EC 3.2.1.51), no gene assigned.
- H2O + S-(2-Hydroxyacyl)glutathione → GSH + 2-Hydroxy carboxylate in the cytosol. S-(2-Hydroxyacyl)glutathione hydrolase (EC 3.1.2.6), no gene assigned.
- H2O + N-Substituted aminoacyl-tRNA → H+ + tRNA + N-Substituted amino acid in the cytosol. Aminoacyl-tRNA aminoacylhydrolase (EC 3.1.1.29), no gene assigned.
- ATP + H+ + BIOT + Apo-[acetyl-CoA carboxylase] → PPi + AMP + Holo-[acetyl-CoA carboxylase] in the cytosol. Biotin:apo-[acetyl-CoA:carbondioxide ligase (ADP-forming)] ligase (EC 6.3.4.15), no gene assigned.
- S-Adenosyl-L-methionine + Dihydroflavodoxin + [Formate C-acetyltransferase]-glycine ⇌ L-Methionine + 5'-Deoxyadenosine + Flavodoxin semiquinone + [Formate C-acetyltransferase]-glycin-2-yl radical in the cytosol. Formate acetyltransferase-glycine (EC 1.97.1.4), no gene assigned.
- cis-3-Chloro-2-propene-1-ol → 2 H+ + cis-3-Chloroallyl aldehyde in the cytosol. rxn06889 (EC 1.1.1.1), no gene assigned.
- 2 H+ + O2- + Reduced rubredoxin ⇌ H2O2 + Oxidized rubredoxin in the cytosol. rubredoxin:superoxide oxidoreductase (EC 1.15.1.2), no gene assigned.
- H2O + Amide → NH3 + Carboxylic acid in the cytosol. rxn07056 (EC 3.5.1.1, 3.5.1.2, 3.5.1.3, 3.5.1.4, 3.5.1.5, 3.5.1.6, 3.5.1.12, 3.5.1.19, 3.5.1.20, 3.5.1.29, 3.5.1.30, 3.5.1.35, 3.5.1.38, 3.5.1.42, 3.5.1.43, 3.5.1.44), no gene assigned.
- NADPH + H+ + 3-oxo-cis-dodec-5-enoyl-[acyl-carrier protein] → NADP + (R)-3-hydroxy-cis-dodec-5-enoyl-[acyl-carrier protein] in the cytosol. 3-oxoacyl-[acyl-carrier-protein] reductase (n-C12:1) (EC 1.1.1.100), no gene assigned.
- NADPH + H+ + 3-oxo-cis-myristol-7-eoyl-[acyl-carrier protein] → NADP + (R)-3-hydroxy-cis-myristol-7-eoyl-[acyl-carrier protein] in the cytosol. 3-oxoacyl-[acyl-carrier-protein] reductase (n-C14:1) (EC 1.1.1.100), no gene assigned.
- NADPH + H+ + 3-oxo-cis-palm-9-eoyl-[acyl-carrier protein] → NADP + (R)-3-hydroxy-cis-palm-9-eoyl-[acyl-carrier protein] in the cytosol. 3-oxoacyl-[acyl-carrier-protein] reductase (n-C16:1) (EC 1.1.1.100), no gene assigned.
- NADPH + H+ + 3-Oxooctadecanoyl-[acyl-carrier protein] → NADP + R-3-Hydroxyoctadecanoyl-acyl-carrierprotein- in the cytosol. 3-oxoacyl-[acyl-carrier-protein] reductase (n-C18:0) (EC 1.1.1.100), no gene assigned.
- NADPH + H+ + 3-oxo-cis-vacc-11-enoyl-[acyl-carrier protein] → NADP + (R)-3-hydroxy-cis-vacc-11-enoyl-[acyl-carrier protein] in the cytosol. 3-oxoacyl-[acyl-carrier-protein] reductase (n-C18:1) (EC 1.1.1.100), no gene assigned.
- NADPH + H+ + Acetoacetyl-ACP → NADP + (R)-3-Hydroxyacyl-[acyl-carrier protein] in the cytosol. 3-oxoacyl-[acyl-carrier-protein] reductase (n-C4:0) (EC 1.1.1.100), no gene assigned.
- H2O + Arbutin-6P → D-glucose-6-phosphate + Quinol in the cytosol. Arbutin 6-phosphate glucohydrolase (EC 3.2.1.86), no gene assigned.
- H2O + Glycerophosphoserine → L-Serine + Glycerol-3-phosphate in the cytosol. Glycerophosphodiester phosphodiesterase (Glycerophosphoserine) (EC 3.1.4.46), no gene assigned.
- H2O + 1-Acyl-sn-glycero-3-phosphoethanolamine dodecanoyl → H+ + Glycerophosphoethanolamine + ddca in the cytosol. Lysophospholipase L1 (2-acylglycerophosphoethanolamine, n-C12:0) (periplasm) (EC 3.1.1.5), no gene assigned.
- H2O + 1-Acyl-sn-glycero-3-phosphoethanolamine tetradecanoyl → H+ + Glycerophosphoethanolamine + Myristic acid in the cytosol. Lysophospholipase L1 (2-acylglycerophosphoethanolamine, n-C14:0) (periplasm) (EC 3.1.1.5), no gene assigned.
- H2O + 1-Acyl-sn-glycero-3-phosphoethanolamine tetradec-7-enoyl → H+ + Glycerophosphoethanolamine + tetradecenoate in the cytosol. Lysophospholipase L1 (2-acylglycerophosphoethanolamine, n-C14:1) (periplasm) (EC 3.1.1.5), no gene assigned.
- H2O + 1-Acyl-sn-glycero-3-phosphoethanolamine hexadecanoyl → H+ + Palmitate + Glycerophosphoethanolamine in the cytosol. Lysophospholipase L1 (2-acylglycerophosphoethanolamine, n-C16:0) (periplasm) (EC 3.1.1.5), no gene assigned.
- H2O + 1-Acyl-sn-glycero-3-phosphoethanolamine hexadec-9-enoyl → H+ + Glycerophosphoethanolamine + hexadecenoate in the cytosol. Lysophospholipase L1 (2-acylglycerophosphoethanolamine, n-C16:1) (periplasm) (EC 3.1.1.5), no gene assigned.
- H2O + H+ + L-2-Lysophosphatidylethanolamine → Glycerophosphoethanolamine + ocdca in the cytosol. Lysophospholipase L1 (2-acylglycerophosphoethanolamine, n-C18:0) (periplasm) (EC 3.1.1.5), no gene assigned.
- H2O + L-2-Lysophosphatidylethanolamine → H+ + Glycerophosphoethanolamine + octadecenoate in the cytosol. Lysophospholipase L1 (2-acylglycerophosphoethanolamine, n-C18:1) (periplasm) (EC 3.1.1.5), no gene assigned.
- H2O + 1-Acyl-sn-glycero-3-phosphoglycerol dodecanoyl → H+ + ddca + Glycerophosphoglycerol in the cytosol. Lysophospholipase L1 (2-acylglycerophosphoglycerol, n-C12:0) (periplasm) (EC 3.1.1.5), no gene assigned.
- H2O + Glycerophosphoglycerol → Glycerol-3-phosphate + Glycerol in the cytosol. Glycerophosphodiester phosphodiesterase (Glycerophosphoglycerol) (EC 3.1.4.46), no gene assigned.
- H2O + 1-Acyl-sn-glycero-3-phosphoglycerol tetradecanoyl → H+ + Glycerophosphoglycerol + Myristic acid in the cytosol. Lysophospholipase L1 (2-acylglycerophosphoglycerol, n-C14:0) (periplasm) (EC 3.1.1.5), no gene assigned.
- H2O + 1-Acyl-sn-glycero-3-phosphoglycerol tetradec-7-enoyl → H+ + Glycerophosphoglycerol + tetradecenoate in the cytosol. Lysophospholipase L1 (2-acylglycerophosphoglycerol, n-C14:1) (periplasm) (EC 3.1.1.5), no gene assigned.
- H2O + 1-Acyl-sn-glycero-3-phosphoglycerol hexadecanoyl → H+ + Palmitate + Glycerophosphoglycerol in the cytosol. Lysophospholipase L1 (2-acylglycerophosphoglycerol, n-C16:0) (periplasm) (EC 3.1.1.5), no gene assigned.
- H2O + 1-Acyl-sn-glycero-3-phosphoglycerol hexadec-9-enoyl → H+ + Glycerophosphoglycerol + hexadecenoate in the cytosol. Lysophospholipase L1 (2-acylglycerophosphoglycerol, n-C16:1) (periplasm) (EC 3.1.1.5), no gene assigned.
- H2O + 1-Acyl-sn-glycero-3-phosphoglycerol octadecanoyl → H+ + ocdca + Glycerophosphoglycerol in the cytosol. Lysophospholipase L1 (2-acylglycerophosphoglycerol, n-C18:0) (periplasm) (EC 3.1.1.5), no gene assigned.
- H2O + 1-Acyl-sn-glycero-3-phosphoglycerol octadec-11-enoyl → H+ + Glycerophosphoglycerol + octadecenoate in the cytosol. Lysophospholipase L1 (2-acylglycerophosphoglycerol, n-C18:1) (periplasm) (EC 3.1.1.5), no gene assigned.
- H2O + 2-dodecanoyl-sn-glycerol 3-phosphate → H+ + Glycerol-3-phosphate + ddca in the cytosol. Lysophospholipase L2 (2-acylglycerophosphotidate, n-C12:0) (EC 3.1.1.5), no gene assigned.
- H2O + 2-tetradecanoyl-sn-glycerol 3-phosphate → H+ + Glycerol-3-phosphate + Myristic acid in the cytosol. Lysophospholipase L2 (2-acylglycerophosphotidate, n-C14:0) (EC 3.1.1.5), no gene assigned.
- H2O + 2-tetradec-7-enoyl-sn-glycerol 3-phosphate → H+ + Glycerol-3-phosphate + tetradecenoate in the cytosol. Lysophospholipase L2 (2-acylglycerophosphotidate, n-C14:1) (EC 3.1.1.5), no gene assigned.
- H2O + 2-hexadecanoyl-sn-glycerol 3-phosphate → H+ + Glycerol-3-phosphate + Palmitate in the cytosol. Lysophospholipase L2 (2-acylglycerophosphotidate, n-C16:0) (EC 3.1.1.5), no gene assigned.
- H2O + 2-hexadec-9-enoyl-sn-glycerol 3-phosphate → H+ + Glycerol-3-phosphate + hexadecenoate in the cytosol. Lysophospholipase L2 (2-acylglycerophosphotidate, n-C16:1) (EC 3.1.1.5), no gene assigned.
- H2O + 2-octadecanoyl-sn-glycerol 3-phosphate → H+ + Glycerol-3-phosphate + ocdca in the cytosol. Lysophospholipase L2 (2-acylglycerophosphotidate, n-C18:0) (EC 3.1.1.5), no gene assigned.
- H2O + 2-octadec-11-enoyl-sn-glycerol 3-phosphate → H+ + Glycerol-3-phosphate + octadecenoate in the cytosol. Lysophospholipase L2 (2-acylglycerophosphotidate, n-C18:1) (EC 3.1.1.5), no gene assigned.
- H2O + 2-Acyl-sn-glycero-3-phosphoethanolamine dodecanoyl → H+ + Glycerophosphoethanolamine + ddca in the cytosol. Lysophospholipase L2 (2-acylglycerophosphoethanolamine, n-C12:0) (EC 3.1.1.5), no gene assigned.
- H2O + 2-Acyl-sn-glycero-3-phosphoethanolamine tetradecanoyl → H+ + Glycerophosphoethanolamine + Myristic acid in the cytosol. Lysophospholipase L2 (2-acylglycerophosphoethanolamine, n-C14:0) (EC 3.1.1.5), no gene assigned.
- H2O + 2-Acyl-sn-glycero-3-phosphoethanolamine tetradec-7-enoyl → H+ + Glycerophosphoethanolamine + tetradecenoate in the cytosol. Lysophospholipase L2 (2-acylglycerophosphoethanolamine, n-C14:1) (EC 3.1.1.5), no gene assigned.
- H2O + 2-Acyl-sn-glycero-3-phosphoethanolamine (n-C16:0) → H+ + Palmitate + Glycerophosphoethanolamine in the cytosol. Lysophospholipase L2 (2-acylglycerophosphoethanolamine, n-C16:0) (EC 3.1.1.5), no gene assigned.
- H2O + 2-Acyl-sn-glycero-3-phosphoethanolamine hexadec-9-enoyl → H+ + Glycerophosphoethanolamine + hexadecenoate in the cytosol. Lysophospholipase L2 (2-acylglycerophosphoethanolamine, n-C16:1) (EC 3.1.1.5), no gene assigned.
- H2O + 2-Acyl-sn-glycero-3-phosphoethanolamine (n-C18:0) → H+ + Glycerophosphoethanolamine + ocdca in the cytosol. Lysophospholipase L2 (2-acylglycerophosphoethanolamine, n-C18:0) (EC 3.1.1.5), no gene assigned.
- H2O + 2-Acyl-sn-glycero-3-phosphoethanolamine octadec-11-enoyl → H+ + Glycerophosphoethanolamine + octadecenoate in the cytosol. Lysophospholipase L2 (2-acylglycerophosphoethanolamine, n-C18:1) (EC 3.1.1.5), no gene assigned.
- H2O + 2-Acyl-sn-glycero-3-phosphoglycerol dodecanoyl → H+ + ddca + Glycerophosphoglycerol in the cytosol. Lysophospholipase L2 (2-acylglycerophosphoglycerol, n-C12:0) (EC 3.1.1.5), no gene assigned.
- H2O + 2-Acyl-sn-glycero-3-phosphoglycerol tetradecanoyl → H+ + Glycerophosphoglycerol + Myristic acid in the cytosol. Lysophospholipase L2 (2-acylglycerophosphoglycerol, n-C14:0) (EC 3.1.1.5), no gene assigned.
- H2O + 2-Acyl-sn-glycero-3-phosphoglycerol tetradec-7-enoyl → H+ + Glycerophosphoglycerol + tetradecenoate in the cytosol. Lysophospholipase L2 (2-acylglycerophosphoglycerol, n-C14:1) (EC 3.1.1.5), no gene assigned.
- H2O + 2-Acyl-sn-glycero-3-phosphoglycerol hexadecanoyl → H+ + Palmitate + Glycerophosphoglycerol in the cytosol. Lysophospholipase L2 (2-acylglycerophosphoglycerol, n-C16:0) (EC 3.1.1.5), no gene assigned.
- H2O + 2-Acyl-sn-glycero-3-phosphoglycerol hexadec-9-enoyl → H+ + Glycerophosphoglycerol + hexadecenoate in the cytosol. Lysophospholipase L2 (2-acylglycerophosphoglycerol, n-C16:1) (EC 3.1.1.5), no gene assigned.
- H2O + 2-Acyl-sn-glycero-3-phosphoglycerol octadecanoyl → H+ + ocdca + Glycerophosphoglycerol in the cytosol. Lysophospholipase L2 (2-acylglycerophosphoglycerol, n-C18:0) (EC 3.1.1.5), no gene assigned.
- H2O + 2-Acyl-sn-glycero-3-phosphoglycerol octadec-11-enoyl → H+ + Glycerophosphoglycerol + octadecenoate in the cytosol. Lysophospholipase L2 (2-acylglycerophosphoglycerol, n-C18:1) (EC 3.1.1.5), no gene assigned.
- H2O + two disacharide linked murein units, pentapeptide crosslinked tetrapeptide (A2pm->D-ala) (middle of chain) ⇌ Ala-Ala + two disacharide linked murein units, tripeptide crosslinked tetrapeptide (A2pm->D-ala) (middle of chain) in the cytosol. murein L,D-carboxypeptidase (murein5px4p) (periplasm) (EC 3.4.17.13), no gene assigned.
- H2O + two linked disacharide pentapeptide murein units (uncrosslinked, middle of chain) ⇌ Ala-Ala + two linked disacharide pentapeptide and tripeptide murein units (uncrosslinked, middle of chain) in the cytosol. murein L,D-carboxypeptidase (murein5p5p) (periplasm) (EC 3.4.17.13), no gene assigned.
- ATP + Phosphate + H+ ⇌ ADP + PPi in the cytosol. polyphosphate kinase (EC 2.7.4.1), no gene assigned.
- Amylose ⇌ Glycogen in the cytosol. 1,4-alpha-glucan branching enzyme (EC 2.4.1.18), no gene assigned.
- Phosphate + H+ + Glycogen ⇌ Glucose-1-phosphate + glycogen(n-1) in the cytosol. cpd00155 phosphorylase (EC 2.4.1.1), no gene assigned.
- Phosphate + H+ + branching glycogen ⇌ Glucose-1-phosphate + glycogen(n-1)branch in the cytosol. glycogen phosphorylase (EC 2.4.1.1), no gene assigned.
- ADPglucose + glycogen(n-1) ⇌ ADP + Glycogen in the cytosol. glycogen synthase (ADPGlc) (EC 2.4.1.21), no gene assigned.
- Glycogen ⇌ branching glycogen in the cytosol. 1,4-alpha-glucan branching enzyme (glycogen -> bglycogen) (EC 2.4.1.18), no gene assigned.
- AIR → Phosphate + Glycolaldehyde + Toxopyrimidine in the cytosol. 4-amino-5-hydroxymethyl-2-methylpyrimidine synthetase, no gene assigned.
- H2O + Salicin-6P → D-glucose-6-phosphate + Saligenin in the cytosol. Salicin 6-phosphate glucohydrolase (EC 3.2.1.86), no gene assigned.
- H2O + CMP + H+ → NH3 + UMP in the cytosol. dCMP deaminase (CMP) (EC 3.5.4.12), no gene assigned.
- NAD + TTP → NADP + dTDP in the cytosol. NAD kinase (dTTP) (EC 2.7.1.23), no gene assigned.
- H2O + ATP + Cbl ⇌ Phosphate + PPi + Calomide in the cytosol. cob(I)alamin adenosyltransferase (EC 2.5.1.17), no gene assigned.
- H2O + Penicillin G → H+ + Benzylpenicilloic acid in the cytosol. rxn11599 (EC 3.5.2.6), no gene assigned.
- Fe2+ + Protoporphyrin ⇌ Heme + 2 H+ in the cytosol. ferrochelatase, no gene assigned.
- H2O + Crotonyl-CoA ⇌ 3-Hydroxybutyryl-CoA in the cytosol. 3-Hydroxybutyryl-CoA-hydratase, no gene assigned.
- NAD + 3-Hydroxybutyryl-CoA ⇌ NADH + H+ + Acetoacetyl-CoA in the cytosol. 3-Hydroxybutyryl-CoA-reductase, no gene assigned.
- NADP + H+ + ferrodoxin (reduced form 4:2) ⇌ NADPH + ferrodoxin (oxidized form 4:2) in the cytosol. ferredoxin-NADP reductase (EC 1.18.1.2), no gene assigned.
- 2 Undecaprenyl-diphospho-N-acetylmuramoyl--N-acetylglucosamine-L-ala-D-glu-meso-2-6-diaminopimeloyl-D-ala-D-ala → 2 H+ + 2 Bactoprenyl diphosphate + two linked disacharide pentapeptide murein units (uncrosslinked, middle of chain) in the cytosol. Peptidoglycan subunit synthesis, no gene assigned.